Organism: Chloropsis cyanopogon. Proteins placed by automatic annotation (unreviewed entries).

Member: ribonucleoside-diphosphate reductase (EC 1.17.4.1). Genes: Rrm1_1 (CHLCYA_R11505, A0A852B7M4)
  a 2'-deoxyribonucleoside 5'-diphosphate + [thioredoxin]-disulfide + H2O = a ribonucleoside 5'-diphosphate + [thioredoxin]-dithiol [RHEA:23252]

Pathway: DNA replication (genetic information processing) in Chloropsis cyanopogon.
